Photosynthesis > photophosphorylation > chlororespiration > NADH dehydrogenase-like (NDH) complex > subcomplex A > component NdhM
Solanum lycopersicum, MapMan bin assignment (MapMan store resource 539)

Identifier: 1.1.8.1.2.6
Parent bin: Photosynthesis > photophosphorylation > chlororespiration > NADH dehydrogenase-like (NDH) complex > subcomplex A

Genes assigned to this bin (1):
- ORR (NAD(P)H-quinone oxidoreductase subunit M, chloroplastic)
